APC/C-mediated degradation of cell cycle proteins

Organism: Danio rerio
Source: Reactome R-DRE-174143; GO: anaphase-promoting complex-dependent catabolic process (GO:0031145)

Inferred computationally, by protein orthology, from the curated human pathway; names of forms and residue numbers follow that pathway's proteins.

Part of: Regulation of mitotic cell cycle
Child pathways:
- APC/C:Cdh1 mediated degradation of Cdc20 and other APC/C:Cdh1 targeted proteins in late mitosis/early G1
- Regulation of APC/C activators between G1/S and early anaphase
- Autodegradation of Cdh1 by Cdh1:APC/C
- Conversion from APC/C:Cdc20 to APC/C:Cdh1 in late anaphase
- Activation of APC/C and APC/C:Cdc20 mediated degradation of mitotic proteins

References, PMID: 7985232, 11340163, 10733526, 15678131, 12446569, 15949434, 16413484, 11336713, 10465783, 15840442, 11562348, 12049731

Participating genes (sub-pathways included) (67): A0A0N4SUD2, A8E7N8, U3JAH9, adrm1, anapc1, anapc10, anapc11, anapc15, anapc2, anapc7, aurka, aurkb, bub1ba, ccna1, ccna2, ccnb1, cdc14ab, cdc16, cdc20, cdc23, cdc26, cdc27, cdk1, cdk2, cul1a, fbxo5, fzr1a, mad2l1, nek2, plk1, psma1, psma2a, psma2b, psma3, psma4, psma5, psma6a, psmb1, psmb13a, psmb2, psmb3, psmb5, psmb6, psmc1a, psmc2, psmc3, psmc4, psmc5, psmc6, psmd1, psmd11b, psmd12, psmd13, psmd14, psmd3, psmd6, psmd7, psmd8, pttg1, rb1, rps27a, skp1, uba52, ubc, ube2d1b, ube2e2, ube2s